One subsystem of EMBL GEMs Bartonella rochalimae ATCC BAA 1498, a genome-scale metabolic model of Bartonella rochalimae ATCC BAA 1498: 3 reactions and 1 gene.
The model file names no subsystems; reactions are grouped by the subsystem or pathway that their identifiers have in BiGG, VMH, KEGG or MetaCyc, so a group may be only a fragment of its pathway.

1. HSDx, EC 1.1.1.3
   L-Homoserine + NAD+ <=> L-Aspartate 4-semialdehyde + H+ + NADH  (cytosol)

2. L-allo-Threonine Aldolase, EC 4.1.2.5
   L-Allo-threonine => Acetaldehyde + Glycine  (cytosol)
   Genes: WP_035005942.1

3. Threonine aldolase, EC 4.1.2.5
   L-Threonine => Acetaldehyde + Glycine  (cytosol)
   Genes: WP_035005942.1

Subsystem: Glycine, serine, alanine, and threonine metabolism